Organism: Colletotrichum orbiculare MAFF 240422. Proteins placed by automatic annotation (unreviewed entries).

Other members. Genes: uba2 (Cob_v009648, N4VCG8), nse2 (Cob_v010032, A0A484FH62), pli1 (Cob_v002791, A0A484G0N0)

Pathway: protein sumoylation (protein modification) in Colletotrichum orbiculare MAFF 240422.
